MapMan bin: Phytohormone action > gibberellin > biosynthesis
Species: Cucumis sativus
Database: MapMan bin assignment (MapMan store resource 536)
Identifier: 11.6.1
Parent bin: Phytohormone action > gibberellin
Child terms with annotated genes: Phytohormone action > gibberellin > biosynthesis > ent-copalyl diphosphate synthase (1); Phytohormone action > gibberellin > biosynthesis > ent-kaurene synthase (1); Phytohormone action > gibberellin > biosynthesis > ent-kaurene oxidase (9); Phytohormone action > gibberellin > biosynthesis > ent-kaurenoic acid oxidase (1); Phytohormone action > gibberellin > biosynthesis > gibberellin 20-oxidase (5); Phytohormone action > gibberellin > biosynthesis > gibberellin 3-oxidase (6)

Phytohormone action > gibberellin > biosynthesis > ent-copalyl diphosphate synthase (1):
csav3_6g037230

Phytohormone action > gibberellin > biosynthesis > ent-kaurene synthase (1):
- csav3_7g023060

Phytohormone action > gibberellin > biosynthesis > ent-kaurene oxidase (9):
csav3_6g006520, csav3_3g001940, csav3_3g001970, csav3_3g049400, csav3_3g010170, csav3_3g049380, csav3_3g049410, csav3_3g001930, csav3_3g001920

Phytohormone action > gibberellin > biosynthesis > ent-kaurenoic acid oxidase (1):
csav3_4g033930

Phytohormone action > gibberellin > biosynthesis > gibberellin 20-oxidase (5):
csav3_5g005560, csav3_6g041260, csav3_6g031260, csav3_3g016600, csav3_6g005990

Phytohormone action > gibberellin > biosynthesis > gibberellin 3-oxidase (6):
csav3_7g032890 csav3_7g032870 csav3_7g032900 csav3_7g032880 csav3_2g031680 csav3_2g031670
